Tricarboxylic acid cycle in Limosilactobacillus albertensis

Class: Carbohydrate metabolism. Proteins placed by automatic annotation (unreviewed entries).

Sub-pathway: (S)-malate from fumarate
Step 1 of 1: fumarate hydratase (EC 4.2.1.2). Genes: fumC (H5S40_02510, A0A7W3Y831)
  (S)-malate = fumarate + H2O [RHEA:12460]
